Pathway: Phosphotransferase system (PTS) - Xenorhabdus bovienii CS03
KEGG pathway xbv02060
Organism: Xenorhabdus bovienii CS03 (Prokaryotes > Bacteria > Enterobacteria > Xenorhabdus)
Derived from the reference map by orthology, which does not show that the pathway is active here.
Class: Environmental Information Processing > Membrane transport

[Interactions and regulation (reference wiring, genes placed by orthology)]
- Key: -> activation, -| inhibition, => induced expression, =| repressed expression, --- binding, -+- dissociation, ..> indirect effect, -/- lost interaction, ... state change.
- ptsI -> ptsH (phosphorylation)
- ptsH -> crr; nagE; the complex of treB + crr; the complex of murP + crr; the complex of XBW1_4241 [celB] + celA + chbA; the complex of manZ + manY + manX (phosphorylation)
- crr is linked to D-Glucose 6-phosphate (relation type not given)
- The complex of manZ + manY + manX is linked to D-Mannose 6-phosphate (relation type not given)
- nagE is linked to N-Acetyl-D-glucosamine 6-phosphate (relation type not given)
- crr is linked to Maltose 6'-phosphate/D-Glucose 6-phosphate (relation type not given)
- crr is linked to Arbutin 6-phosphate/Salicin 6-phosphate/6-Phospho-beta-D-glucosyl-(1,4)-D-glucose (relation type not given)
- The complex of murP + crr is linked to N-Acetylmuramic acid 6-phosphate (relation type not given)
- The complex of treB + crr is linked to alpha,alpha'-Trehalose 6-phosphate (relation type not given)
- The complex of XBW1_4241 [celB] + celA + chbA is linked to N,N'-Diacetylchitobiose 6'-phosphate/6-Phospho-beta-D-glucosyl-(1,4)-D-glucose (relation type not given)
- ptsI -> fruB/ptsH (phosphorylation)
- fruB/ptsH -> fruA (phosphorylation)
- D-Glucose is linked to crr (relation type not given)
- D-Mannose is linked to the complex of manZ + manY + manX (relation type not given)
- fruK is linked to beta-D-Fructose 1,6-bisphosphate (relation type not given)
- N-Acetyl-D-glucosamine is linked to nagE (relation type not given)
- Maltose/D-Glucose is linked to crr (relation type not given)
- ptsP -> ptsO (phosphorylation)
- ptsO -> ptsN (phosphorylation)
- Arbutin/Salicin/Cellobiose is linked to crr (relation type not given)
- Nitrogen is linked to ptsN (relation type not given)
- alpha,alpha-Trehalose is linked to the complex of treB + crr (relation type not given)
- N-Acetylmuramate is linked to the complex of murP + crr (relation type not given)
- Cellobiose/Chitobiose is linked to the complex of XBW1_4241 [celB] + celA + chbA (relation type not given)

[Genes]
- ptsI (XBW1_1813): Phosphoenolpyruvate-protein phosphotransferase [K08483; EC 2.7.3.9]
- ptsH (XBW1_1814): Phosphocarrier protein HPr [K02784]
- crr (XBW1_1812): Glucose-specific phosphotransferase enzyme IIA component [K02777; EC 2.7.1.-]
- nagE (XBW1_3553): PTS system N-acetylglucosamine-specific EIICBA component [Includes: N-acetylglucosamine permease IIC component; N-acetylglucosamine-specific phosphotransferase enzyme IIB component; N-acetylglucosamine-specific phosphotransferase enzyme IIA component] [K02804; EC 2.7.1.193]
- treB (XBW1_0127): PTS system trehalose-specific EIIBC component [Includes: Trehalose-specific phosphotransferase enzyme IIB component; Trehalose permease IIC component] [K02819; EC 2.7.1.201]
- murP (XBW1_0378): PTS system N-acetylmuramic acid-specific EIIBC component [Includes: N-acetylmuramic acid-specific phosphotransferase enzyme IIB component; N-acetylmuramic acid permease IIC component] [K11192; EC 2.7.1.192]
- chbA (XBW1_4240): N,N'-diacetylchitobiose-specific phosphotransferase enzyme IIA component [K02759; EC 2.7.1.196, 2.7.1.205]
- celA (XBW1_4242): Cellobiose-specific phosphotransferase enzyme IIB component [K02760; EC 2.7.1.196, 2.7.1.205]
- XBW1_4241: PTS system, cellobiose-specific IIC component (CelB) [K02761]
- manX (XBW1_2363): PTS system mannose-specific EIIAB component [Includes: Mannose-specific phosphotransferase enzyme IIA component; Mannose-specific phosphotransferase enzyme IIB component] [K02794; EC 2.7.1.191]
- manY (XBW1_2364): Mannose permease IIC component [K02795]
- manZ (XBW1_2365): Mannose permease IID component [K02796]
- fruB (XBW1_4287): Multiphosphoryl transfer protein [Includes: Phosphocarrier protein HPr; Fructose-specific phosphotransferase enzyme IIA component] [K11183; EC 2.7.1.202]
- fruA (XBW1_4289): PTS system fructose-specific EIIBC component [Includes: Fructose-specific phosphotransferase enzyme IIB component; Fructose permease IIC component] [K02770; EC 2.7.1.202]
- fruK (XBW1_2514): 1-phosphofructokinase [K00882; EC 2.7.1.56]
- ptsP (XBW1_4216): Phosphoenolpyruvate-protein phosphotransferase ptsP [K08484; EC 2.7.3.9]
- ptsO (XBW1_0557): Phosphocarrier protein NPr [K08485]
- ptsN (XBW1_0559): Nitrogen regulatory protein [K02806; EC 2.7.1.-]
